7,8-dihydroneopterin triphosphate biosynthesis in Campylobacter upsaliensis

Class: Cofactor biosynthesis. Proteins placed by automatic annotation (unreviewed entries).

Sub-pathway: 7,8-dihydroneopterin triphosphate from GTP
Step 1 of 1: GTP cyclohydrolase I (EC 3.5.4.16). Genes: folE (CT510_08330, A0A381E1I9)
  GTP + H2O = 7,8-dihydroneopterin 3'-triphosphate + formate + H(+) [RHEA:17473]
